N-acetylmuramate degradation in Streptomyces stelliscabiei

Class: Amino-sugar metabolism. Proteins placed by automatic annotation (unreviewed entries).

Member: N-acetylmuramic acid 6-phosphate etherase (EC 4.2.1.126). Genes: murQ (H4687_004313, A0A8I0P8N5)
  N-acetyl-D-muramate 6-phosphate + H2O = N-acetyl-D-glucosamine 6-phosphate + (R)-lactate [RHEA:26410]
